Gut microbiome atlas model msp_1858: Citrate cycle (TCA cycle)
Organism: unclassified Clostridiales 2 (metagenomic species pangenome msp_1858)
4 reactions.
The model file names no subsystems; reactions are grouped by the subsystem or pathway that their identifiers have in BiGG, VMH, KEGG or MetaCyc, so a group may be only a fragment of its pathway.

1. Pyruvate:carbon-dioxide ligase (ADP-forming) (rxn00250), EC 6.4.1.1
   ATP + Pyruvate + H2CO3 <-> ADP + Phosphate + Oxaloacetate + H+  (cytosol)

2. Succinate:CoA ligase (ADP-forming) (rxn00285), EC 6.2.1.4, 6.2.1.5
   ATP + CoA + Succinate <-> ADP + Phosphate + Succinyl-CoA  (cytosol)

3. Succinate:ubiquinone oxidoreductase (rxn06109), EC 1.3.5.1
   Succinate + Q <-> Fumarate + QH2  (cytosol)

4. 2-oxoglutarate:ferredoxin oxidoreductase (decarboxylating) (rxn14048), EC 1.2.7.3
   CoA + 2-Oxoglutarate + 2 Oxidizedferredoxin -> CO2 + 2 H+ + Succinyl-CoA + 2 Reducedferredoxin  (cytosol)